AGORA2 Rubrobacter aplysinae RV113: Pyrimidine synthesis
Organism: Rubrobacter aplysinae RV113
9 reactions and 12 genes.

- 2 ATP + L-glutamine + H2O + Bicarbonate -> 2 ADP + Carbamoyl phosphate + L-glutamate + 2 H+ + phosphate in the cytosol. Carbamoyl-Phosphate Synthase (Glutamine-Hydrolysing) (EC 6.3.5.5), encoded by ABD53_RS13390 and ABD53_RS13395.
- L-aspartate + Carbamoyl phosphate -> N-Carbamoyl-L-aspartate + H+ + phosphate in the cytosol. aspartate carbamoyltransferase (EC 2.1.3.2), encoded by ABD53_RS13405.
- (S)-dihydroorotate + H2O <-> N-Carbamoyl-L-aspartate + H+ in the cytosol. Dihydroorotase (EC 3.5.2.3), encoded by ABD53_RS10120 or ABD53_RS13400.
- ATP + L-glutamine + H2O + UTP -> ADP + CTP + L-glutamate + 2 H+ + phosphate in the cytosol. CTP Synthase (Glutamine) (EC 6.3.4.2), encoded by ABD53_RS13250.
- (S)-dihydroorotate + Ubiquinone-8 -> Orotate + Ubiquinol-8 in the cytosol. dihydoorotic acid dehydrogenase (quinone8) (EC 1.3.5.2), encoded by ABD53_RS13380 and unknown gene.
- Orotate + 5-Phospho-alpha-D-ribose 1-diphosphate -> Orotidine 5-phosphate + Diphosphate in the cytosol. Orotidine-5-phosphate pyrophosphate phosphoribosyltransferase (EC 2.4.2.10), encoded by ABD53_RS13005.
- H+ + Orotidine 5-phosphate -> CO2 + UMP in the cytosol. Orotidine-5-Phosphate Decarboxylase (EC 4.1.1.23), encoded by ABD53_RS13015.
- (S)-dihydroorotate + Menaquinone 8 -> Menaquinol 8 + Orotate in the cytosol. dihydroorotic acid (menaquinone-8) (EC 1.3.5.2), encoded by unknown gene and ABD53_RS13380.
- alpha-D-Ribose 5-phosphate + uracil <-> H2O + Pseudouridine 5-phosphate in the cytosol. yUMP synthetase (EC 4.2.1.70), encoded by (ABD53_RS01475 and ABD53_RS10850) or (ABD53_RS13415 and unknown genes.